Transport, Inner Membrane in Bifidobacterium crudilactis LMG 23609
Subsystem of EMBL GEMs Bifidobacterium crudilactis LMG 23609, a genome-scale metabolic model of Bifidobacterium crudilactis LMG 23609. It holds 95 reactions and 29 genes.
The model file names no subsystems; reactions are grouped by the subsystem or pathway that their identifiers have in BiGG, VMH, KEGG or MetaCyc, so a group may be only a fragment of its pathway.

- (R)-Propane-1,2-diol [periplasm] ⇌ (R)-Propane-1,2-diol [cytosol]. (R)-Propane-1,2-diol facilitated transport (periplasm), no gene assigned.
- 2-dodecanoyl-sn-glycerol 3-phosphate [periplasm] → 2-dodecanoyl-sn-glycerol 3-phosphate [cytosol]. 2-Acyl-sn-glycero-3-phosphatidate (n-C12:0) transporter via facilitated diffusion (periplasm), no gene assigned.
- 2-tetradecanoyl-sn-glycerol 3-phosphate [periplasm] → 2-tetradecanoyl-sn-glycerol 3-phosphate [cytosol]. 2-Acyl-sn-glycero-3-phosphatidate (n-C14:0) transporter via facilitated diffusion (periplasm), no gene assigned.
- 2-tetradec-7-enoyl-sn-glycerol 3-phosphate [periplasm] → 2-tetradec-7-enoyl-sn-glycerol 3-phosphate [cytosol]. 2-Acyl-sn-glycero-3-phosphatidate (n-C14:1) transporter via facilitated diffusion (periplasm), no gene assigned.
- 2-hexadecanoyl-sn-glycerol 3-phosphate [periplasm] → 2-hexadecanoyl-sn-glycerol 3-phosphate [cytosol]. 2-Acyl-sn-glycero-3-phosphatidate (n-C16:0) transporter via facilitated diffusion (periplasm), no gene assigned.
- 2-hexadec-9-enoyl-sn-glycerol 3-phosphate [periplasm] → 2-hexadec-9-enoyl-sn-glycerol 3-phosphate [cytosol]. 2-Acyl-sn-glycero-3-phosphatidate (n-C16:1) transporter via facilitated diffusion (periplasm), no gene assigned.
- 2-octadecanoyl-sn-glycerol 3-phosphate [periplasm] → 2-octadecanoyl-sn-glycerol 3-phosphate [cytosol]. 2-Acyl-sn-glycero-3-phosphatidate (n-C18:0) transporter via facilitated diffusion (periplasm), no gene assigned.
- 2-octadec-11-enoyl-sn-glycerol 3-phosphate [periplasm] → 2-octadec-11-enoyl-sn-glycerol 3-phosphate [cytosol]. 2-Acyl-sn-glycero-3-phosphatidate (n-C18:1) transporter via facilitated diffusion (periplasm), no gene assigned.
- 2-Acyl-sn-glycero-3-phosphoethanolamine (n-C12:0) [periplasm] → 2-Acyl-sn-glycero-3-phosphoethanolamine (n-C12:0) [cytosol]. 2-Acyl-sn-glycero-3-phosphoethanolamine (n-C12:0) transporter via facilitated diffusion (periplasm), no gene assigned.
- 2-Acyl-sn-glycero-3-phosphoethanolamine (n-C14:0) [periplasm] → 2-Acyl-sn-glycero-3-phosphoethanolamine (n-C14:0) [cytosol]. 2-Acyl-sn-glycero-3-phosphoethanolamine (n-C14:0) transporter via facilitated diffusion (periplasm), no gene assigned.
- 2-Acyl-sn-glycero-3-phosphoethanolamine (n-C14:1) [periplasm] → 2-Acyl-sn-glycero-3-phosphoethanolamine (n-C14:1) [cytosol]. 2-Acyl-sn-glycero-3-phosphoethanolamine (n-C14:1) transporter via facilitated diffusion (periplasm), no gene assigned.
- 2-Acyl-sn-glycero-3-phosphoethanolamine (n-C16:0) [periplasm] → 2-Acyl-sn-glycero-3-phosphoethanolamine (n-C16:0) [cytosol]. 2-Acyl-sn-glycero-3-phosphoethanolamine (n-C16:0) transporter via facilitated diffusion (periplasm), no gene assigned.
- 2-Acyl-sn-glycero-3-phosphoethanolamine (n-C16:1) [periplasm] → 2-Acyl-sn-glycero-3-phosphoethanolamine (n-C16:1) [cytosol]. 2-Acyl-sn-glycero-3-phosphoethanolamine (n-C16:1) transporter via facilitated diffusion (periplasm), no gene assigned.
- 2-Acyl-sn-glycero-3-phosphoethanolamine (n-C18:0) [periplasm] → 2-Acyl-sn-glycero-3-phosphoethanolamine (n-C18:0) [cytosol]. 2-Acyl-sn-glycero-3-phosphoethanolamine (n-C18:0) transporter via facilitated diffusion (periplasm), no gene assigned.
- 2-Acyl-sn-glycero-3-phosphoethanolamine (n-C18:1) [periplasm] → 2-Acyl-sn-glycero-3-phosphoethanolamine (n-C18:1) [cytosol]. 2-Acyl-sn-glycero-3-phosphoethanolamine (n-C18:1) transporter via facilitated diffusion (periplasm), no gene assigned.
- 2-Acyl-sn-glycero-3-phosphoglycerol (n-C12:0) [periplasm] → 2-Acyl-sn-glycero-3-phosphoglycerol (n-C12:0) [cytosol]. 2-Acyl-sn-glycero-3-phosphoglycerol (n-C12:0) transporter via facilitated diffusion (periplasm), no gene assigned.
- 2-Acyl-sn-glycero-3-phosphoglycerol (n-C14:0) [periplasm] → 2-Acyl-sn-glycero-3-phosphoglycerol (n-C14:0) [cytosol]. 2-Acyl-sn-glycero-3-phosphoglycerol (n-C14:0) transporter via facilitated diffusion (periplasm), no gene assigned.
- 2-Acyl-sn-glycero-3-phosphoglycerol (n-C14:1) [periplasm] → 2-Acyl-sn-glycero-3-phosphoglycerol (n-C14:1) [cytosol]. 2-Acyl-sn-glycero-3-phosphoglycerol (n-C14:1) transporter via facilitated diffusion (periplasm), no gene assigned.
- 2-Acyl-sn-glycero-3-phosphoglycerol (n-C16:0) [periplasm] → 2-Acyl-sn-glycero-3-phosphoglycerol (n-C16:0) [cytosol]. 2-Acyl-sn-glycero-3-phosphoglycerol (n-C16:0) transporter via facilitated diffusion (periplasm), no gene assigned.
- 2-Acyl-sn-glycero-3-phosphoglycerol (n-C16:1) [periplasm] → 2-Acyl-sn-glycero-3-phosphoglycerol (n-C16:1) [cytosol]. 2-Acyl-sn-glycero-3-phosphoglycerol (n-C16:1) transporter via facilitated diffusion (periplasm), no gene assigned.
- 2-Acyl-sn-glycero-3-phosphoglycerol (n-C18:0) [periplasm] → 2-Acyl-sn-glycero-3-phosphoglycerol (n-C18:0) [cytosol]. 2-Acyl-sn-glycero-3-phosphoglycerol (n-C18:0) transporter via facilitated diffusion (periplasm), no gene assigned.
- 2-Acyl-sn-glycero-3-phosphoglycerol (n-C18:1) [periplasm] → 2-Acyl-sn-glycero-3-phosphoglycerol (n-C18:1) [cytosol]. 2-Acyl-sn-glycero-3-phosphoglycerol (n-C18:1) transporter via facilitated diffusion (periplasm), no gene assigned.
- H+ [periplasm] + 2-Dehydro-D-gluconate [periplasm] → H+ [cytosol] + 2-Dehydro-D-gluconate [cytosol]. 2DHGLCNkt tpp, no gene assigned.
- H+ [periplasm] + 3-Oxoadipate [periplasm] ⇌ H+ [cytosol] + 3-Oxoadipate [cytosol]. 3OXOADPt LPAREN pp RPAREN, no gene assigned.
- Adenine [periplasm] + H+ [periplasm] ⇌ Adenine [cytosol] + H+ [cytosol]. Adenine transport via proton symport (reversible) (periplasm), encoded by WP_034253157.1.
- L-Arabinose [cytosol] + H+ [periplasm] → H+ [cytosol] + L-Arabinose [periplasm]. L-arabinose transport via proton antiport (periplasm), encoded by WP_051867229.1.
- ATP [cytosol] + H2O [cytosol] + Calcium [periplasm] → ADP [cytosol] + Calcium [cytosol] + H+ [cytosol] + Phosphate [cytosol]. Calcium transport via ABC system (periplasm) (EC 3.6.3.8), encoded by WP_034254137.1.
- D-Carnitine [periplasm] + H+ [periplasm] ⇌ D-Carnitine [cytosol] + H+ [cytosol]. D-carnitine outward transport (H+ antiport), encoded by WP_084674506.1.
- L-Carnitine [periplasm] + H+ [periplasm] ⇌ L-Carnitine [cytosol] + H+ [cytosol]. L-carnitine outward transport (H+ antiport), encoded by WP_084674506.1.
- ATP [cytosol] + H2O [cytosol] + Crotonobetaine [periplasm] → ADP [cytosol] + Crotonobetaine [cytosol] + H+ [cytosol] + Phosphate [cytosol]. Crotonobetaine transport via ABC system (periplasm), no gene assigned.
- Crotonobetaine [periplasm] + H+ [periplasm] ⇌ Crotonobetaine [cytosol] + H+ [cytosol]. Cronobetaine outward transport (H+ antiport), encoded by WP_084674506.1.
- H+ [periplasm] + Deoxyribose [periplasm] ⇌ H+ [cytosol] + Deoxyribose [cytosol]. Deoxy D ribose transport via proton symport periplasm, encoded by WP_084674492.1.
- GTP [cytosol] + H2O [cytosol] + Fe2+ [periplasm] → Fe2+ [cytosol] + GDP [cytosol] + H+ [cytosol] + Phosphate [cytosol]. Iron (II) transport via ABC system (GTP) (periplasm), encoded by WP_051867322.1.
- GTP [cytosol] + H2O [cytosol] + Fe3+ [periplasm] → Fe3+ [cytosol] + GDP [cytosol] + H+ [cytosol] + Phosphate [cytosol]. Iron (III) transport via ABC system (GTP) (periplasm), encoded by WP_051867322.1.
- Enterochelin [cytosol] + H+ [periplasm] → H+ [cytosol] + Enterochelin [periplasm]. Enterochelin transport (secretion), no gene assigned.
- Formamide [cytosol] ⇌ Formamide [periplasm]. Formamide transport, no gene assigned.
- D-Galactose [periplasm] + H+ [periplasm] → D-Galactose [cytosol] + H+ [cytosol]. D-galactose transport in via proton symport (periplasm), encoded by WP_034254661.1.
- D-Gluconate [periplasm] + H+ [periplasm] ⇌ D-Gluconate [cytosol] + H+ [cytosol]. D-gluconate transport via proton symport, reversible (periplasm), encoded by WP_034251728.1.
- D-Glucose [periplasm] + H+ [periplasm] → D-Glucose [cytosol] + H+ [cytosol]. D-glucose transport in via proton symport (periplasm), encoded by WP_034254661.1.
- 4-Aminobutanoate [cytosol] + L-Glutamate [periplasm] ⇌ L-Glutamate [cytosol] + 4-Aminobutanoate [periplasm]. 4-aminobutyrate/glutamate antiport (periplasm), encoded by WP_084674441.1.
- Glycine betaine [periplasm] + H+ [periplasm] → Glycine betaine [cytosol] + H+ [cytosol]. Glycine betaine transport via proton symport (periplasm), encoded by WP_084674506.1.
- H2O [periplasm] ⇌ H2O [cytosol]. H2O transport via diffusion (periplasm), encoded by WP_084674576.1 (can also be spontaneous).
- H+ [periplasm] + Hexanoate (n-C6:0) [periplasm] ⇌ H+ [cytosol] + Hexanoate (n-C6:0) [cytosol]. Hexanoate transport via proton symport, reversible (periplasm), no gene assigned.
- ATP [cytosol] + H2O [cytosol] + L-Histidine [periplasm] → ADP [cytosol] + H+ [cytosol] + L-Histidine [cytosol] + Phosphate [cytosol]. L-histidine transport via ABC system (periplasm) (EC 3.6.3.21), encoded by WP_034251832.1 and WP_051867240.1.
- H+ [periplasm] + L-Histidine [periplasm] ⇌ H+ [cytosol] + L-Histidine [cytosol]. L-histidine reversible transport via proton symport (periplasm), encoded by WP_084674504.1.
- Lactose [cytosol] + H+ [periplasm] → H+ [cytosol] + Lactose [periplasm]. Lactose transport via proton aniport (periplasm), encoded by WP_051867229.1.
- ATP [cytosol] + H2O [cytosol] + 1,2-didodecanoyl-sn-glycerol 3-phosphate [cytosol] → ADP [cytosol] + H+ [cytosol] + Phosphate [cytosol] + 1,2-didodecanoyl-sn-glycerol 3-phosphate [periplasm]. Phosphatidate transport via ABC system (n-C12:0, periplasm), encoded by WP_084674753.1.
- ATP [cytosol] + H2O [cytosol] + 1,2-ditetradecanoyl-sn-glycerol 3-phosphate [cytosol] → ADP [cytosol] + H+ [cytosol] + Phosphate [cytosol] + 1,2-ditetradecanoyl-sn-glycerol 3-phosphate [periplasm]. Phosphatidate transport via ABC system (n-C14:0, periplasm), encoded by WP_084674753.1.
- ATP [cytosol] + H2O [cytosol] + 1,2-ditetradec-7-enoyl-sn-glycerol 3-phosphate [cytosol] → ADP [cytosol] + H+ [cytosol] + Phosphate [cytosol] + 1,2-ditetradec-7-enoyl-sn-glycerol 3-phosphate [periplasm]. Phosphatidate transport via ABC system (n-C14:1, periplasm), encoded by WP_084674753.1.
- ATP [cytosol] + H2O [cytosol] + 1,2-dihexadecanoyl-sn-glycerol 3-phosphate [cytosol] → ADP [cytosol] + H+ [cytosol] + Phosphate [cytosol] + 1,2-dihexadecanoyl-sn-glycerol 3-phosphate [periplasm]. Phosphatidate transport via ABC system (n-C16:0, periplasm), encoded by WP_084674753.1.
- ATP [cytosol] + H2O [cytosol] + 1,2-dihexadec-9-enoyl-sn-glycerol 3-phosphate [cytosol] → ADP [cytosol] + H+ [cytosol] + Phosphate [cytosol] + 1,2-dihexadec-9-enoyl-sn-glycerol 3-phosphate [periplasm]. Phosphatidate transport via ABC system (n-C16:1, periplasm), encoded by WP_084674753.1.
- ATP [cytosol] + H2O [cytosol] + 1,2-dioctadecanoyl-sn-glycerol 3-phosphate [cytosol] → ADP [cytosol] + H+ [cytosol] + Phosphate [cytosol] + 1,2-dioctadecanoyl-sn-glycerol 3-phosphate [periplasm]. Phosphatidate transport via ABC system (n-C18:0, periplasm), encoded by WP_084674753.1.
- ATP [cytosol] + H2O [cytosol] + 1,2-dioctadec-11-enoyl-sn-glycerol 3-phosphate [cytosol] → ADP [cytosol] + H+ [cytosol] + Phosphate [cytosol] + 1,2-dioctadec-11-enoyl-sn-glycerol 3-phosphate [periplasm]. Phosphatidate transport via ABC system (n-C18:1, periplasm), encoded by WP_084674753.1.
- ATP [cytosol] + H2O [cytosol] + Phosphatidylethanolamine (didodecanoyl, n-C12:0) [cytosol] → ADP [cytosol] + H+ [cytosol] + Phosphate [cytosol] + Phosphatidylethanolamine (didodecanoyl, n-C12:0) [periplasm]. Phosphatidylethanolamine transport via ABC system (n-C12:0, periplasm), encoded by WP_084674467.1 or WP_084674753.1.
- ATP [cytosol] + H2O [cytosol] + Phosphatidylethanolamine (ditetradecanoyl, n-C14:0) [cytosol] → ADP [cytosol] + H+ [cytosol] + Phosphate [cytosol] + Phosphatidylethanolamine (ditetradecanoyl, n-C14:0) [periplasm]. Phosphatidylethanolamine transport via ABC system (n-C14:0, periplasm), encoded by WP_084674753.1.
- ATP [cytosol] + H2O [cytosol] + Phosphatidylethanolamine (ditetradec-7-enoyl, n-C14:1) [cytosol] → ADP [cytosol] + H+ [cytosol] + Phosphate [cytosol] + Phosphatidylethanolamine (ditetradec-7-enoyl, n-C14:1) [periplasm]. Phosphatidylethanolamine transport via ABC system (n-C14:1, periplasm), encoded by WP_084674753.1.
- ATP [cytosol] + H2O [cytosol] + Phosphatidylethanolamine (dihexadecanoyl, n-C16:0) [cytosol] → ADP [cytosol] + H+ [cytosol] + Phosphate [cytosol] + Phosphatidylethanolamine (dihexadecanoyl, n-C16:0) [periplasm]. Phosphatidylethanolamine transport via ABC system (n-C16:0, periplasm), encoded by WP_084674467.1 or WP_084674753.1.
- ATP [cytosol] + H2O [cytosol] + Phosphatidylethanolamine (dihexadec-9enoyl, n-C16:1) [cytosol] → ADP [cytosol] + H+ [cytosol] + Phosphate [cytosol] + Phosphatidylethanolamine (dihexadec-9enoyl, n-C16:1) [periplasm]. Phosphatidylethanolamine transport via ABC system (n-C16:1, periplasm), encoded by WP_084674467.1 or WP_084674753.1.
- ATP [cytosol] + H2O [cytosol] + Phosphatidylethanolamine (dioctadecanoyl, n-C18:0) [cytosol] → ADP [cytosol] + H+ [cytosol] + Phosphate [cytosol] + Phosphatidylethanolamine (dioctadecanoyl, n-C18:0) [periplasm]. Phosphatidylethanolamine transport via ABC system (n-C18:0, periplasm), encoded by WP_084674467.1 or WP_084674753.1.
- ATP [cytosol] + H2O [cytosol] + Phosphatidylethanolamine (dioctadec-11-enoyl, n-C18:1) [cytosol] → ADP [cytosol] + H+ [cytosol] + Phosphate [cytosol] + Phosphatidylethanolamine (dioctadec-11-enoyl, n-C18:1) [periplasm]. Phosphatidylethanolamine transport via ABC system (n-C18:1, periplasm), encoded by WP_084674467.1 or WP_084674753.1.
- ATP [cytosol] + H2O [cytosol] + Phosphatidylglycerol (didodecanoyl, n-C12:0) [cytosol] → ADP [cytosol] + H+ [cytosol] + Phosphate [cytosol] + Phosphatidylglycerol (didodecanoyl, n-C12:0) [periplasm]. Phosphatidylglycerol transport via ABC system (n-C12:0, periplasm), encoded by WP_084674753.1.
- ATP [cytosol] + H2O [cytosol] + Phosphatidylglycerol (ditetradecanoyl, n-C14:0) [cytosol] → ADP [cytosol] + H+ [cytosol] + Phosphate [cytosol] + Phosphatidylglycerol (ditetradecanoyl, n-C14:0) [periplasm]. Phosphatidylglycerol transport via ABC system (n-C14:0, periplasm), encoded by WP_084674753.1.
- ATP [cytosol] + H2O [cytosol] + Phosphatidylglycerol (ditetradec-7-enoyl, n-C14:1) [cytosol] → ADP [cytosol] + H+ [cytosol] + Phosphate [cytosol] + Phosphatidylglycerol (ditetradec-7-enoyl, n-C14:1) [periplasm]. Phosphatidylglycerol transport via ABC system (n-C14:1, periplasm), encoded by WP_084674753.1.
- ATP [cytosol] + H2O [cytosol] + Phosphatidylglycerol (dihexadecanoyl, n-C16:0) [cytosol] → ADP [cytosol] + H+ [cytosol] + Phosphate [cytosol] + Phosphatidylglycerol (dihexadecanoyl, n-C16:0) [periplasm]. Phosphatidylglycerol transport via ABC system (n-C16:0, periplasm), encoded by WP_084674753.1.
- ATP [cytosol] + H2O [cytosol] + Phosphatidylglycerol (dihexadec-9-enoyl, n-C16:1) [cytosol] → ADP [cytosol] + H+ [cytosol] + Phosphate [cytosol] + Phosphatidylglycerol (dihexadec-9-enoyl, n-C16:1) [periplasm]. Phosphatidylglycerol transport via ABC system (n-C16:1, periplasm), encoded by WP_084674753.1.
- ATP [cytosol] + H2O [cytosol] + Phosphatidylglycerol (dioctadecanoyl, n-C18:0) [cytosol] → ADP [cytosol] + H+ [cytosol] + Phosphate [cytosol] + Phosphatidylglycerol (dioctadecanoyl, n-C18:0) [periplasm]. Phosphatidylglycerol transport via ABC system (n-C18:0, periplasm), encoded by WP_084674753.1.
- ATP [cytosol] + H2O [cytosol] + Phosphatidylglycerol (dioctadec-11-enoyl, n-C18:1) [cytosol] → ADP [cytosol] + H+ [cytosol] + Phosphate [cytosol] + Phosphatidylglycerol (dioctadec-11-enoyl, n-C18:1) [periplasm]. Phosphatidylglycerol transport via ABC system (n-C18:1, periplasm), encoded by WP_084674753.1.
- ATP [cytosol] + H2O [cytosol] + Phosphatidylglycerophosphate (didodecanoyl, n-C12:0) [cytosol] → ADP [cytosol] + H+ [cytosol] + Phosphate [cytosol] + Phosphatidylglycerophosphate (didodecanoyl, n-C12:0) [periplasm]. Phosphatidylglycerophosphate transport via ABC system (n-C12:0, periplasm), encoded by WP_084674467.1 or WP_084674753.1.
- ATP [cytosol] + H2O [cytosol] + Phosphatidylglycerophosphate (ditetradecanoyl, n-C14:0) [cytosol] → ADP [cytosol] + H+ [cytosol] + Phosphate [cytosol] + Phosphatidylglycerophosphate (ditetradecanoyl, n-C14:0) [periplasm]. Phosphatidylglycerophosphate transport via ABC system (n-C14:0, periplasm), encoded by WP_084674753.1.
- ATP [cytosol] + H2O [cytosol] + Phosphatidylglycerophosphate (ditetradec-7-enoyl, n-C14:1) [cytosol] → ADP [cytosol] + H+ [cytosol] + Phosphate [cytosol] + Phosphatidylglycerophosphate (ditetradec-7-enoyl, n-C14:1) [periplasm]. Phosphatidylglycerophosphate transport via ABC system (n-C14:1, periplasm), encoded by WP_084674753.1.
- ATP [cytosol] + H2O [cytosol] + Phosphatidylglycerophosphate (dihexadecanoyl, n-C16:0) [cytosol] → ADP [cytosol] + H+ [cytosol] + Phosphate [cytosol] + Phosphatidylglycerophosphate (dihexadecanoyl, n-C16:0) [periplasm]. Phosphatidylglycerophosphate transport via ABC system (n-C16:0, periplasm), encoded by WP_084674467.1 or WP_084674753.1.
- ATP [cytosol] + H2O [cytosol] + Phosphatidylglycerophosphate (dihexadec-9-enoyl, n-C16:1) [cytosol] → ADP [cytosol] + H+ [cytosol] + Phosphate [cytosol] + Phosphatidylglycerophosphate (dihexadec-9-enoyl, n-C16:1) [periplasm]. Phosphatidylglycerophosphate transport via ABC system (n-C16:1, periplasm), encoded by WP_084674467.1 or WP_084674753.1.
- ATP [cytosol] + H2O [cytosol] + Phosphatidylglycerophosphate (dioctadecanoyl, n-C18:0) [cytosol] → ADP [cytosol] + H+ [cytosol] + Phosphate [cytosol] + Phosphatidylglycerophosphate (dioctadecanoyl, n-C18:0) [periplasm]. Phosphatidylglycerophosphate transport via ABC system (n-C18:0, periplasm), encoded by WP_084674467.1 or WP_084674753.1.
- ATP [cytosol] + H2O [cytosol] + Phosphatidylglycerophosphate (dioctadec-11-enoyl, n-C18:1) [cytosol] → ADP [cytosol] + H+ [cytosol] + Phosphate [cytosol] + Phosphatidylglycerophosphate (dioctadec-11-enoyl, n-C18:1) [periplasm]. Phosphatidylglycerophosphate transport via ABC system (n-C18:1, periplasm), encoded by WP_084674467.1 or WP_084674753.1.
- H+ [periplasm] + L-Phenylalanine [periplasm] ⇌ H+ [cytosol] + L-Phenylalanine [cytosol]. L-phenylalanine reversible transport via proton symport (periplasm), encoded by WP_084674504.1.
- H+ [periplasm] + L-Proline [periplasm] ⇌ H+ [cytosol] + L-Proline [cytosol]. L-proline reversible transport via proton symport (periplasm), encoded by WP_084674506.1.
- H+ [periplasm] + Putrescine [periplasm] → H+ [cytosol] + Putrescine [cytosol]. Putrescine transport in via proton symport, encoded by WP_084674456.1.
- H+ [periplasm] + Shikimate [periplasm] → H+ [cytosol] + Shikimate [cytosol]. Shikimate transport in via proton symport (periplasm), encoded by WP_034253085.1.
- H+ [periplasm] + L-Tryptophan [periplasm] ⇌ H+ [cytosol] + L-Tryptophan [cytosol]. L-tryptophan reversible transport via proton symport (periplasm), encoded by WP_084674504.1.
- H+ [periplasm] + L-Tyrosine [periplasm] ⇌ H+ [cytosol] + L-Tyrosine [cytosol]. L-tyrosine reversible transport via proton symport (periplasm), encoded by WP_084674504.1.
- H+ [periplasm] + Uracil [periplasm] → H+ [cytosol] + Uracil [cytosol]. Uracil transport in via proton symport (periplasm), encoded by ACFWT0_RS02780.
- H+ [periplasm] + Uridine [periplasm] ⇌ H+ [cytosol] + Uridine [cytosol]. Uridine transport in via proton symport (periplasm), no gene assigned.
- ATP [cytosol] + H2O [cytosol] + L-Arginine [periplasm] → ADP [cytosol] + L-Arginine [cytosol] + H+ [cytosol] + Phosphate [cytosol]. L-arginine transport via ABC system (periplasm) (EC 3.6.3.21), encoded by WP_034251832.1 and WP_051867240.1.
- Agmatine [cytosol] + L-Arginine [periplasm] ⇌ L-Arginine [cytosol] + Agmatine [periplasm]. Arginine/agmatine antiport (periplasm), no gene assigned.
- L-Arginine [cytosol] + H+ [periplasm] → H+ [cytosol] + L-Arginine [periplasm]. L-arginine transport out via proton antiport (cytoplasm to periplasm), encoded by WP_051867202.1.
- H+ [periplasm] + Arsenate [periplasm] ⇌ Arsenate [cytosol] + H+ [cytosol]. Arsenate reversible transport via symport (periplasm), no gene assigned.
- Arsenate [cytosol] + Sodium [periplasm] → Sodium [cytosol] + Arsenate [periplasm]. Arsenate transporter via sodium antiport (periplasm), encoded by arsB.
- H+ [periplasm] + D Arabinose [periplasm] → H+ [cytosol] + D Arabinose [cytosol]. D-arabinose transport via proton symport (periplasm), no gene assigned.
- H+ [periplasm] + D Arabinose [cytosol] → H+ [cytosol] + D Arabinose [periplasm]. D-arabinose transport via proton antiport (periplasm), encoded by WP_051867229.1 or WP_084674634.1.
- ATP [cytosol] + Reduced glutathione [cytosol] + H2O [cytosol] → ADP [cytosol] + H+ [cytosol] + Phosphate [cytosol] + Reduced glutathione [periplasm]. Glutathione export via ABC system (cytoplasm to periplasm), no gene assigned.
- ATP [cytosol] + H2O [cytosol] + Reduced glutathione [periplasm] → ADP [cytosol] + Reduced glutathione [cytosol] + H+ [cytosol] + Phosphate [cytosol]. Reduced glutathione via ABC system (periplasm), encoded by (ACFWT0_RS07650 and WP_034250851.1 and WP_084674490.1 and WP_084674537.1) or (WP_034250851.1 and WP_034250852.1 and ACFWT0_RS03810 and WP_084674537.1) or (WP_034250851.1 and WP_034252801.1 and ACFWT0_RS03810 and WP_084674537.1).
- ATP [cytosol] + H2O [cytosol] + L-Lysine [periplasm] → ADP [cytosol] + H+ [cytosol] + L-Lysine [cytosol] + Phosphate [cytosol]. L-lysine transport via ABC system (periplasm) (EC 3.6.3.21), encoded by WP_034251832.1 and WP_051867240.1.
- L-Lysine [cytosol] + H+ [periplasm] → H+ [cytosol] + L-Lysine [periplasm]. L-lysine transport out via proton antiport (cytoplasm to periplasm), encoded by WP_051867202.1.
- H+ [periplasm] + Melibiose [periplasm] → H+ [cytosol] + Melibiose [cytosol]. Melibiose transport in via symport (periplasm), encoded by ACFWT0_RS06650.
- Melibiose [cytosol] + H+ [periplasm] → H+ [cytosol] + Melibiose [periplasm]. Melibiose transport in via antiport (periplasm), encoded by WP_051867229.1.

Genes: WP_034253157.1, WP_051867229.1, WP_034251832.1, WP_051867240.1, WP_051867202.1, arsB, WP_034254137.1, WP_084674506.1, WP_084674634.1, WP_084674492.1, WP_051867322.1, WP_034254661.1, WP_034251728.1, WP_084674441.1, ACFWT0_RS07650, WP_034250851.1, WP_084674490.1, WP_084674537.1, WP_034250852.1, ACFWT0_RS03810, WP_034252801.1, WP_084674576.1, WP_084674504.1, ACFWT0_RS06650, WP_084674753.1, WP_084674467.1, WP_084674456.1, WP_034253085.1, ACFWT0_RS02780